L-tryptophan degradation via kynurenine pathway in Macaca nemestrina

Class: Amino-acid degradation. Proteins placed by automatic annotation (unreviewed entries).

Sub-pathway: L-kynurenine from L-tryptophan
Step 1 of 2: tryptophan 2,3-dioxygenase (EC 1.13.11.11). Genes: TDO2 (A0A2K6CE00)
  L-tryptophan + O2 = N-formyl-L-kynurenine [RHEA:24536]
